Oxidative phosphorylation - Neisseria zoodegmatis
KEGG pathway nzo00190
Organism: Neisseria zoodegmatis (Prokaryotes > Bacteria > Betaproteobacteria > Neisseria)
The steps and any description are KEGG's general ones. This genome's genes are matched to them by orthology.
Class: Metabolism > Energy metabolism

## Reactions
- Succinate + Quinone => Fumarate + Hydroquinone. Quinone + Succinate <=> Hydroquinone + Fumarate (R02164, EC 1.3.5.1). Catalysed by succinate dehydrogenase flavoprotein subunit: sdhA (SAMEA4504057_1166); succinate dehydrogenase iron-sulfur subunit: sdhB (SAMEA4504057_1167); succinate dehydrogenase cytochrome b subunit: sdhC (SAMEA4504057_1164); succinate dehydrogenase membrane anchor subunit: sdhD (SAMEA4504057_1165).
- Ubiquinone + NADH + H+ => Ubiquinol + NAD+. Ubiquinone + NADH + H+ + 4 H+ <=> Ubiquinol + NAD+ + 4 H+ (R11945, EC 7.1.1.2). Catalysed by NADH-quinone oxidoreductase subunit A: ndhC (SAMEA4504057_0247); NADH-quinone oxidoreductase subunit B: nuoB (SAMEA4504057_0246); NADH-quinone oxidoreductase subunit C: nqo5 (SAMEA4504057_0245); NADH-quinone oxidoreductase subunit D: nuoD (SAMEA4504057_0244); NADH-quinone oxidoreductase subunit E: nqo2 (SAMEA4504057_0243); NADH-quinone oxidoreductase subunit F: nqo1 (SAMEA4504057_0240); NADH-quinone oxidoreductase subunit G: nqo3 (SAMEA4504057_0238); NADH-quinone oxidoreductase subunit H: nuoH (SAMEA4504057_0237); NADH-quinone oxidoreductase subunit I: nuoI (SAMEA4504057_0235); NADH-quinone oxidoreductase subunit J: nuoJ (SAMEA4504057_0234); NADH-quinone oxidoreductase subunit K: nuoK (SAMEA4504057_0233); NADH-quinone oxidoreductase subunit L: nuoL (SAMEA4504057_0232); NADH-quinone oxidoreductase subunit M: nuoM (SAMEA4504057_0231); NADH-quinone oxidoreductase subunit N: nuoN (SAMEA4504057_0230).

## Other genes on the map
- SAMEA4504057_2145: cbb3-type cytochrome c oxidase subunit I [K00404; EC 7.1.1.9]
- ccoP2 (SAMEA4504057_2142): cytochrome c oxidase cbb3-type subunit III [K00406]
- petA (SAMEA4504057_0565): PetA [K00411; EC 7.1.1.8]
- petB (SAMEA4504057_0564): ubiquinol-cytochrome c reductase cytochrome b subunit [K00412]
- petC (SAMEA4504057_0563): ubiquinol-cytochrome c reductase cytochrome c1 subunit [K00413]
- appC (SAMEA4504057_1739): Cytochrome bd-II oxidase subunit 1 [K00425; EC 7.1.1.7]
- appB (SAMEA4504057_1738): Cytochrome bd-II oxidase subunit 2 [K00426; EC 7.1.1.7]
- ppk (SAMEA4504057_0999): polyphosphate kinase [K00937; EC 2.7.4.1]
- ppa (SAMEA4504057_1962): inorganic pyrophosphatase [K01507; EC 3.6.1.1]
- atpB (SAMEA4504057_0223): F-type H+-transporting ATPase subunit a [K02108]
- atpF (SAMEA4504057_0221): F-type H+-transporting ATPase subunit b [K02109]
- atpE (SAMEA4504057_0222): F-type H+-transporting ATPase subunit c [K02110]
- atpA (SAMEA4504057_0219): ATP synthase F0F1 subunit alpha [K02111; EC 7.1.2.2, 7.2.2.1]
- atpD (SAMEA4504057_0217): ATP synthase F0F1 subunit beta [K02112; EC 7.1.2.2, 7.2.2.1]
- atpH (SAMEA4504057_0220): F-type H+-transporting ATPase subunit delta [K02113]
- atpC (SAMEA4504057_0216): F-type H+-transporting ATPase subunit epsilon [K02114]
- atpG (SAMEA4504057_0218): F-type H+-transporting ATPase subunit gamma [K02115]
- SAMEA4504057_0593: polyphosphate kinase 2 [K22468; EC 2.7.4.34]

## Modules complete in this genome
- Cytochrome c oxidase, cbb3-type (M00156)
- NADH:quinone oxidoreductase, prokaryotes (M00144)
- Succinate dehydrogenase, prokaryotes (M00149)
- Cytochrome bc1 complex respiratory unit (M00151)
- F-type ATPase, prokaryotes and chloroplasts (M00157)
